D-glucarate degradation in Actinacidiphila yanglinensis

Class: Carbohydrate acid metabolism. Proteins placed by automatic annotation (unreviewed entries).

Sub-pathway: 2,5-dioxopentanoate from D-glucarate
Step 2 of 2: 5-dehydro-4-deoxyglucarate dehydratase (EC 4.2.1.41). Genes: SAMN05216223_101720 (A0A1H5U0D3)
  5-dehydro-4-deoxy-D-glucarate + H(+) = 2,5-dioxopentanoate + CO2 + H2O [RHEA:24608]
